Pentose phosphate pathway in Algorimicrobium echini

Class: Carbohydrate degradation. Proteins placed by automatic annotation (unreviewed entries).

Sub-pathway: D-glyceraldehyde 3-phosphate and beta-D-fructose 6-phosphate from D-ribose 5-phosphate and D-xylulose 5-phosphate (non-oxidative stage)
Step 2 of 3: transaldolase (EC 2.2.1.2). Genes: tal (SAMN04487989_10485, A0A1I5BYZ9)
  D-sedoheptulose 7-phosphate + D-glyceraldehyde 3-phosphate = D-erythrose 4-phosphate + beta-D-fructose 6-phosphate [RHEA:17053]
